RNA processing > RNA modification > tRNA methylation
Avicennia marina, MapMan bin assignment (PLAZA 5.0)

Identifier: 16.5.7
Parent bin: RNA processing > RNA modification
Child terms with annotated genes: RNA processing > RNA modification > tRNA methylation > TRM6-TRM61 tRNA adenosine-methyltransferase complex (2); RNA processing > RNA modification > tRNA methylation > tRNA guanosine-methyltransferase (TRM5) (2); RNA processing > RNA modification > tRNA methylation > tRNA guanosine-methyltransferase (TRM10) (2); RNA processing > RNA modification > tRNA methylation > tRNA adenosine-methyltransferase (TRM13) (1); RNA processing > RNA modification > tRNA methylation > tRNA cytidine-methyltransferase (TRM140) (2); RNA processing > RNA modification > tRNA methylation > TRM7-TRM732/TRM734 tRNA cytidine/guanosine-methyltransferase complex (3); RNA processing > RNA modification > tRNA methylation > TRM8-TRM82 tRNA guanosine-methyltransferase complex (2); RNA processing > RNA modification > tRNA methylation > TRM9-TRM112 tRNA uridine-methyltransferase complex (2); RNA processing > RNA modification > tRNA methylation > TRM11-TRM112 tRNA guanosine-methyltransferase complex (2); RNA processing > RNA modification > tRNA methylation > tRNA guanosine-methyltransferase (TRM1) (1); RNA processing > RNA modification > tRNA methylation > tRNA uridine-methyltransferase (TRM2) (2); RNA processing > RNA modification > tRNA methylation > tRNA guanosine-methyltransferase (TRM3) (1); RNA processing > RNA modification > tRNA methylation > tRNA cytidine-methyltransferase (TRM4) (1)

RNA processing > RNA modification > tRNA methylation > TRM6-TRM61 tRNA adenosine-methyltransferase complex (2):
- MSTRG.25242
- MSTRG.3157

RNA processing > RNA modification > tRNA methylation > tRNA guanosine-methyltransferase (TRM5) (2):
- MSTRG.6857
- MSTRG.4323

RNA processing > RNA modification > tRNA methylation > tRNA guanosine-methyltransferase (TRM10) (2):
- MSTRG.16053
- MSTRG.7128

RNA processing > RNA modification > tRNA methylation > tRNA adenosine-methyltransferase (TRM13) (1):
- MSTRG.21724

RNA processing > RNA modification > tRNA methylation > tRNA cytidine-methyltransferase (TRM140) (2):
MSTRG.11648, MSTRG.10969

RNA processing > RNA modification > tRNA methylation > TRM7-TRM732/TRM734 tRNA cytidine/guanosine-methyltransferase complex (3):
- MSTRG.26801
- MSTRG.3234
- MSTRG.21726

RNA processing > RNA modification > tRNA methylation > TRM8-TRM82 tRNA guanosine-methyltransferase complex (2):
MSTRG.12122, MSTRG.18248

RNA processing > RNA modification > tRNA methylation > TRM9-TRM112 tRNA uridine-methyltransferase complex (2):
MSTRG.24247, MSTRG.25920

RNA processing > RNA modification > tRNA methylation > TRM11-TRM112 tRNA guanosine-methyltransferase complex (2):
- MSTRG.16558
- MSTRG.25920

RNA processing > RNA modification > tRNA methylation > tRNA guanosine-methyltransferase (TRM1) (1):
MSTRG.23860

RNA processing > RNA modification > tRNA methylation > tRNA uridine-methyltransferase (TRM2) (2):
MSTRG.18655, MSTRG.22612

RNA processing > RNA modification > tRNA methylation > tRNA guanosine-methyltransferase (TRM3) (1):
- MSTRG.1953

RNA processing > RNA modification > tRNA methylation > tRNA cytidine-methyltransferase (TRM4) (1):
- MSTRG.2578
